Organism: Zea mays
Source: MapMan bin assignment (PLAZA 5.0)

Genes assigned to this bin (5):
- LOC100285264 (secretory protein-like)
- LOC103653851 (plasmodesmata-located protein 8)
- LOC103629988 (plasmodesmata-located protein 6)
- LOC100382742 (putative DUF26 domain family protein)
- LOC100281835 (secretory protein-like)

MapMan bin: External stimuli response > virus > virus movement > plasmodesmal protein (PDLP)
Identifier: 26.11.1.1
Parent bin: External stimuli response > virus > virus movement
